Organism: Petunia axillaris
Source: MapMan bin assignment (PLAZA 5.0)

Genes assigned to this bin (4):
Peaxi162Scf00161g00124 Peaxi162Scf00264g00325 Peaxi162Scf00740g00423 Peaxi162Scf01526g00016

MapMan bin: Solute transport > carrier-mediated transport > MFS superfamily > molybdate anion transporter (MOT2)
Identifier: 24.2.2.15
Parent bin: Solute transport > carrier-mediated transport > MFS superfamily
